Aromatic Compound degradation in Desulfotomaculum copahuensis LMa1
Subsystem of EMBL GEMs Desulfotomaculum copahuensis LMa1, a genome-scale metabolic model of Desulfotomaculum copahuensis LMa1. It holds 11 reactions and 11 genes.
The model file names no subsystems; reactions are grouped by the subsystem or pathway that their identifiers have in BiGG, VMH, KEGG or MetaCyc, so a group may be only a fragment of its pathway.

1. 3-hydroxypimeloyl-CoA dehydrogenase, EC 1.1.1.35
   Nicotinamide adenine dinucleotide + 3-Hydroxypimelyl-CoA <=> H+ + Nicotinamide adenine dinucleotide - reduced + 3-Oxopimeloyl-CoA  (cytosol)
   Genes: WP_078060387.1

2. Oxopimelylcoa:glutarylcoa acyltransferase, EC 2.3.1.16
   Coenzyme A + 3-Oxopimeloyl-CoA <=> Acetyl-CoA + 5 H+ + Glutaryl-CoA  (cytosol)
   Genes: WP_066666555.1

3. Benzoate CoA ligase, EC 6.2.1.25
   ATP + Coenzyme A + 4 H+ + Benzoate => AMP + Diphosphate + Benzoyl-CoA  (cytosol)
   Genes: WP_066667090.1

4. BenzoylCoA reductase (Ech associated, periplasm) 6 protons
   6 H+ [periplasm] + Benzoyl-CoA [cytosol] + Ferredoxin (reduced form 4:2) [cytosol] <=> 4 H+ [cytosol] + Cyclohexa-1,5-dienecarbonyl-CoA [cytosol] + Ferredoxin (oxidized form 4:2) [cytosol]

5. Cyclohexa-1,5-dienecarbonyl-CoA hydro-lyase, EC 4.2.1.100
   H2O + Cyclohexa-1,5-dienecarbonyl-CoA <=> 6-Hydroxycyclohex-1-ene-1-carboxyl-CoA  (cytosol)
   Genes: WP_066667050.1

6. 6-hydroxycyclohex-1-ene-1-carbonyl CoA dehydrogenase, EC 1.1.1.368
   Nicotinamide adenine dinucleotide + 6-Hydroxycyclohex-1-ene-1-carboxyl-CoA <=> 5 H+ + Nicotinamide adenine dinucleotide - reduced + 6-oxocyclohex-1-ene-1-carboxyl-CoA  (cytosol)
   Genes: WP_066667095.1

7. Benzoylsuccinyl-CoA thiolase
   Coenzyme A + 4 H+ + O-Succinylbenzoyl-CoA <=> Succinyl-CoA + Benzoyl-CoA  (cytosol)
   Genes: WP_078060583.1 and WP_078060863.1

8. Succinyl:benzoate CoA transferase
   4 H+ + Succinyl-CoA + Benzoate <=> Succinate + Benzoyl-CoA  (cytosol)

9. 4-hydroxybenzoate--coenzyme A ligase, EC 6.2.1.27
   4-Hydroxybenzoate + ATP + Coenzyme A => AMP + Diphosphate + 4 hydroxybenoyl CoA  (cytosol)
   Genes: WP_066667090.1

10. 4-hydroxybenzoylCoA reducatse
   6 H+ + 4 hydroxybenoyl CoA + Ferredoxin (reduced form 4:2) => H2O + Benzoyl-CoA + Ferredoxin (oxidized form 4:2)  (cytosol)
   Genes: WP_066667003.1 and WP_066667004.1 and WP_066667006.1

11. 6-oxo-cyclohex-1-ene-carbonyl-CoA hydrolase, EC 3.7.1.21
   3-Hydroxypimelyl-CoA => 4 H+ + 2 H2O + 6-oxocyclohex-1-ene-1-carboxyl-CoA  (cytosol)
   Genes: WP_066667048.1